Organism: Acer truncatum
Source: MapMan bin assignment (PLAZA 5.0)

Genes assigned to this bin (1):
- Atru.chr12.1443

MapMan bin: Cell wall organisation > sporopollenin > exine wall formation > exine patterning factor (NEF1)
Identifier: 21.8.3.2
Parent bin: Cell wall organisation > sporopollenin > exine wall formation
